Organism: Nakamurella panacisegetis. Proteins placed by automatic annotation (unreviewed entries).

Sub-pathway: L-histidine from 5-phospho-alpha-D-ribose 1-diphosphate
Step 1 of 9: ATP phosphoribosyltransferase (EC 2.4.2.17). Genes: hisG (SAMN04515671_3710, A0A1H0RRB1)
  1-(5-phospho-beta-D-ribosyl)-ATP + diphosphate = 5-phospho-alpha-D-ribose 1-diphosphate + ATP [RHEA:18473]
Step 2 of 9: phosphoribosyl-ATP diphosphatase (EC 3.6.1.31). Genes: hisE (SAMN04515671_3709, A0A1H0RR18)
  1-(5-phospho-beta-D-ribosyl)-ATP + H2O = 1-(5-phospho-beta-D-ribosyl)-5'-AMP + diphosphate + H(+) [RHEA:22828]
Step 3 of 9: phosphoribosyl-AMP cyclohydrolase (EC 3.5.4.19); phosphoribosyl-ATP diphosphatase (EC 3.6.1.31). Genes: hisI (SAMN04515671_3671, A0A1H0RNB8)
  1-(5-phospho-beta-D-ribosyl)-5'-AMP + H2O = 1-(5-phospho-beta-D-ribosyl)-5-[(5-phospho-beta-D-ribosylamino)methylideneamino]imidazole-4-carboxamide [RHEA:20049]
  1-(5-phospho-beta-D-ribosyl)-ATP + H2O = 1-(5-phospho-beta-D-ribosyl)-5'-AMP + diphosphate + H(+) [RHEA:22828]
Step 4 of 9: 1-(5-phosphoribosyl)-5-[(5-phosphoribosylamino)methylideneamino]imidazole-4-carboxamide isomerase (EC 5.3.1.16). Genes: hisA (SAMN04515671_3669, A0A1H0RND4)
  1-(5-phospho-beta-D-ribosyl)-5-[(5-phospho-beta-D-ribosylamino)methylideneamino]imidazole-4-carboxamide = 5-[(5-phospho-1-deoxy-D-ribulos-1-ylimino)methylamino]-1-(5-phospho-beta-D-ribosyl)imidazole-4-carboxamide [RHEA:15469]
Step 5 of 9: imidazole glycerol-phosphate synthase (EC 4.3.2.10). Genes: hisF (SAMN04515671_3670, A0A1H0RNC5)
  5-[(5-phospho-1-deoxy-D-ribulos-1-ylimino)methylamino]-1-(5-phospho-beta-D-ribosyl)imidazole-4-carboxamide + L-glutamine = D-erythro-1-(imidazol-4-yl)glycerol 3-phosphate + 5-amino-1-(5-phospho-beta-D-ribosyl)imidazole-4-carboxamide + L-glutamate + H(+) [RHEA:24793]
Step 5 of 9: imidazole glycerol-phosphate synthase (EC 4.3.2.10); glutaminase (EC 3.5.1.2). Genes: hisH (SAMN04515671_3397, A0A1H0R4R7)
  5-[(5-phospho-1-deoxy-D-ribulos-1-ylimino)methylamino]-1-(5-phospho-beta-D-ribosyl)imidazole-4-carboxamide + L-glutamine = D-erythro-1-(imidazol-4-yl)glycerol 3-phosphate + 5-amino-1-(5-phospho-beta-D-ribosyl)imidazole-4-carboxamide + L-glutamate + H(+) [RHEA:24793]
  L-glutamine + H2O = L-glutamate + NH4(+) [RHEA:15889]
Step 6 of 9: imidazoleglycerol-phosphate dehydratase (EC 4.2.1.19). Genes: hisB (SAMN04515671_3395, A0A1H0R4N4)
  D-erythro-1-(imidazol-4-yl)glycerol 3-phosphate = 3-(imidazol-4-yl)-2-oxopropyl phosphate + H2O [RHEA:11040]
Step 7 of 9: histidinol-phosphate transaminase (EC 2.6.1.9). Genes: hisC (SAMN04515671_3394, A0A1H0R5W8)
  L-histidinol phosphate + 2-oxoglutarate = 3-(imidazol-4-yl)-2-oxopropyl phosphate + L-glutamate [RHEA:23744]
Step 8 of 9: histidinol-phosphatase (EC 3.1.3.15). Genes: SAMN04515671_0054 (A0A1H0HFP5)
  L-histidinol phosphate + H2O = L-histidinol + phosphate [RHEA:14465]
Step 9 of 9: histidinol dehydrogenase (EC 1.1.1.23). Genes: hisD (SAMN04515671_3393, A0A1H0R4S2)
  L-histidinol + 2 NAD(+) + H2O = L-histidine + 2 NADH + 3 H(+) [RHEA:20641]

Pathway: L-histidine biosynthesis (amino-acid biosynthesis) in Nakamurella panacisegetis.
